A KEGG organism pathway
Organism: Sulfitobacter dubius (Prokaryotes > Bacteria > Alphaproteobacteria > Sulfitobacter)
Derived from the reference map by orthology, which does not show that the pathway is active here.
Only part of this genome's gene assignments is listed here.

Reaction sequence 1
1) Phosphatidylethanolamine => Phosphatidyl-N-methylethanolamine. S-Adenosyl-L-methionine + Phosphatidylethanolamine <=> S-Adenosyl-L-homocysteine + Phosphatidyl-N-methylethanolamine (R02056, EC 2.1.1.17). Catalysed by phosphatidylethanolamine/phosphatidyl-N-methylethanolamine N-methyltransferase: R1T39_15470.
2) Phosphatidyl-N-methylethanolamine => Phosphatidyl-N-dimethylethanolamine. S-Adenosyl-L-methionine + Phosphatidyl-N-methylethanolamine <=> S-Adenosyl-L-homocysteine + Phosphatidyl-N-dimethylethanolamine (R03424, EC 2.1.1.71). Catalysed by phosphatidylethanolamine/phosphatidyl-N-methylethanolamine N-methyltransferase: R1T39_15470.
3) Phosphatidyl-N-dimethylethanolamine => Phosphatidylcholine. S-Adenosyl-L-methionine + Phosphatidyl-N-dimethylethanolamine <=> S-Adenosyl-L-homocysteine + Phosphatidylcholine (R01320, EC 2.1.1.71). Catalysed by phosphatidylethanolamine/phosphatidyl-N-methylethanolamine N-methyltransferase: R1T39_15470.

Further reactions
* CDP-diacylglycerol => Phosphatidylserine. CDP-diacylglycerol + L-Serine <=> CMP + Phosphatidylserine (R01800, EC 2.7.8.8). Catalysed by CDP-diacylglycerol---serine O-phosphatidyltransferase: pssA (R1T39_15475).
* 1-Acyl-sn-glycerol 3-phosphate => Phosphatidate. Phosphatidate + CoA <=> 1-Acyl-sn-glycerol 3-phosphate + Acyl-CoA (R02241, EC 2.3.1.51). Catalysed by 1-acyl-sn-glycerol-3-phosphate acyltransferase: R1T39_14730.
* sn-Glycerol 3-phosphate <=> Glycerone phosphate. sn-Glycerol 3-phosphate + FAD <=> Glycerone phosphate + FADH2 (R00848, EC 1.1.5.3). Catalysed by glycerol-3-phosphate dehydrogenase: glpD (R1T39_17635).
* sn-Glycerol 3-phosphate => 1-Acyl-sn-glycerol 3-phosphate. sn-Glycerol 3-phosphate + Acyl-CoA <=> 1-Acyl-sn-glycerol 3-phosphate + CoA (R00851, EC 2.3.1.15). Catalysed by glycerol-3-phosphate O-acyltransferase: R1T39_14870.
* sn-Glycerol 3-phosphate => 1-Acyl-sn-glycerol 3-phosphate. Acyl phosphate + sn-Glycerol 3-phosphate <=> 1-Acyl-sn-glycerol 3-phosphate + Orthophosphate (R12241, EC 2.3.1.275). Catalysed by acyl phosphate:glycerol-3-phosphate acyltransferase: plsY (R1T39_08160).
* CDP-diacylglycerol => Phosphatidylglycerophosphate. CDP-diacylglycerol + sn-Glycerol 3-phosphate <=> CMP + Phosphatidylglycerophosphate (R01801, EC 2.7.8.5). Catalysed by CDP-diacylglycerol---glycerol-3-phosphate 3-phosphatidyltransferase: pgsA (R1T39_08210).

Other genes on the map
* R1T39_00535: alpha/beta hydrolase [K01048; EC 3.1.1.5]

Name of this pathway: Glycerophospholipid metabolism - Sulfitobacter dubius
KEGG pathway sdub00564
Class: Metabolism > Lipid metabolism

Modules complete in this genome
* Phosphatidylcholine (PC) biosynthesis, PE => PC (M00091)
* Phosphatidylethanolamine (PE) biosynthesis, PA => PS => PE (M00093)
